# Peptidoglycan biosynthesis - Propioniciclava sp. MC1595
KEGG pathway brt00550
Organism: Propioniciclava sp. MC1595 (Prokaryotes > Bacteria > Actinomycetota > Propioniciclava)
The steps and any description are KEGG's general ones. This genome's genes are matched to them by orthology.
Class: Metabolism > Glycan biosynthesis and metabolism

[Reactions]
UDP-N-acetyl-alpha-D-glucosamine => UDP-N-acetyl-3-(1-carboxyvinyl)-D-glucosamine. Phosphoenolpyruvate + UDP-N-acetyl-alpha-D-glucosamine <=> UDP-N-acetyl-3-(1-carboxyvinyl)-D-glucosamine + Orthophosphate (R00660, EC 2.5.1.7). Catalysed by UDP-N-acetylglucosamine 1-carboxyvinyltransferase: J4N02_08160.
UDP-N-acetyl-3-(1-carboxyvinyl)-D-glucosamine => UDP-N-acetylmuramate. UDP-N-acetylmuramate + NAD+ <=> UDP-N-acetyl-3-(1-carboxyvinyl)-D-glucosamine + NADH + H+ (R03191, EC 1.3.1.98). Catalysed by UDP-N-acetylmuramate dehydrogenase: J4N02_12380.
UDP-N-acetylmuramate => UDP-N-acetylmuramoyl-L-alanine. ATP + UDP-N-acetylmuramate + L-Alanine <=> ADP + Orthophosphate + UDP-N-acetylmuramoyl-L-alanine (R03193, EC 6.3.2.8). Catalysed by UDP-N-acetylmuramate--alanine ligase: murC (J4N02_05630).
UDP-N-acetylmuramoyl-L-alanine => UDP-N-acetylmuramoyl-L-alanyl-D-glutamate. ATP + UDP-N-acetylmuramoyl-L-alanine + D-Glutamate <=> ADP + Orthophosphate + UDP-N-acetylmuramoyl-L-alanyl-D-glutamate (R02783, EC 6.3.2.9). Catalysed by UDP-N-acetylmuramoylalanine--D-glutamate ligase: J4N02_05615.
UDP-N-acetylmuramoyl-L-alanyl-gamma-D-glutamyl-L-lysine + D-Alanyl-D-alanine => UDPMurNAc(oyl-L-Ala-D-gamma-Glu-L-Lys-D-Ala-D-Ala). ATP + UDP-N-acetylmuramoyl-L-alanyl-gamma-D-glutamyl-L-lysine + D-Alanyl-D-alanine <=> ADP + Orthophosphate + UDPMurNAc(oyl-L-Ala-D-gamma-Glu-L-Lys-D-Ala-D-Ala) (R04573, EC 6.3.2.10). Catalysed by UDP-N-acetylmuramoyl-tripeptide--D-alanyl-D-alanine ligase: J4N02_05605.
UDPMurNAc(oyl-L-Ala-D-gamma-Glu-L-Lys-D-Ala-D-Ala) + di-trans,poly-cis-Undecaprenyl phosphate => MurAc(oyl-L-Ala-D-gamma-Glu-L-Lys-D-Ala-D-Ala)-diphospho-undecaprenol. UDPMurNAc(oyl-L-Ala-D-gamma-Glu-L-Lys-D-Ala-D-Ala) + di-trans,poly-cis-Undecaprenyl phosphate <=> UMP + MurAc(oyl-L-Ala-D-gamma-Glu-L-Lys-D-Ala-D-Ala)-diphospho-undecaprenol (R05629, EC 2.7.8.13). Catalysed by phospho-N-acetylmuramoyl-pentapeptide-transferase: J4N02_05610.
MurAc(oyl-L-Ala-D-gamma-Glu-L-Lys-D-Ala-D-Ala)-diphospho-undecaprenol => Undecaprenyl-diphospho-N-acetylmuramoyl-(N-acetylglucosamine)-L-alanyl-gamma-D-glutamyl-L-lysyl-D-alanyl-D-alanine. MurAc(oyl-L-Ala-D-gamma-Glu-L-Lys-D-Ala-D-Ala)-diphospho-undecaprenol + UDP-N-acetyl-alpha-D-glucosamine <=> Undecaprenyl-diphospho-N-acetylmuramoyl-(N-acetylglucosamine)-L-alanyl-gamma-D-glutamyl-L-lysyl-D-alanyl-D-alanine + UDP (R05662, EC 2.4.1.227). Catalysed by UDP-N-acetylglucosamine--N-acetylmuramyl-(pentapeptide) pyrophosphoryl-undecaprenol N-acetylglucosamine transferase: murG (J4N02_05625).
Undecaprenyl-diphospho-N-acetylmuramoyl-(N-acetylglucosamine)-L-alanyl-gamma-D-glutamyl-L-lysyl-D-alanyl-D-alanine => Undecaprenyl-diphospho-N-acetylmuramoyl-(N-acetylglucosamine)-L-alanyl-D-isoglutaminyl-L-lysyl-D-alanyl-D-alanine. ATP + Undecaprenyl-diphospho-N-acetylmuramoyl-(N-acetylglucosamine)-L-alanyl-gamma-D-glutamyl-L-lysyl-D-alanyl-D-alanine + Ammonia <=> ADP + Orthophosphate + Undecaprenyl-diphospho-N-acetylmuramoyl-(N-acetylglucosamine)-L-alanyl-D-isoglutaminyl-L-lysyl-D-alanyl-D-alanine (R05030, EC 6.3.5.13). Catalysed by lipid II isoglutaminyl synthase (glutamine-hydrolysing): J4N02_11300; lipid II isoglutaminyl synthase (glutamine-hydrolysing): J4N02_11295.
UDP-N-acetylmuramoyl-L-alanyl-D-glutamate => UDP-N-acetylmuramoyl-L-alanyl-gamma-D-glutamyl-meso-2,6-diaminopimelate. ATP + UDP-N-acetylmuramoyl-L-alanyl-D-glutamate + meso-2,6-Diaminoheptanedioate <=> ADP + Orthophosphate + UDP-N-acetylmuramoyl-L-alanyl-gamma-D-glutamyl-meso-2,6-diaminopimelate (R02788, EC 6.3.2.13). Catalysed by UDP-N-acetylmuramoyl-L-alanyl-D-glutamate--2,6-diaminopimelate ligase: J4N02_05600.
UDP-N-acetylmuramoyl-L-alanyl-gamma-D-glutamyl-meso-2,6-diaminopimelate + D-Alanyl-D-alanine => UDP-N-acetylmuramoyl-L-alanyl-D-glutamyl-6-carboxy-L-lysyl-D-alanyl-D-alanine. ATP + UDP-N-acetylmuramoyl-L-alanyl-gamma-D-glutamyl-meso-2,6-diaminopimelate + D-Alanyl-D-alanine <=> ADP + Orthophosphate + UDP-N-acetylmuramoyl-L-alanyl-D-glutamyl-6-carboxy-L-lysyl-D-alanyl-D-alanine (R04617, EC 6.3.2.10). Catalysed by UDP-N-acetylmuramoyl-tripeptide--D-alanyl-D-alanine ligase: J4N02_05605.
UDP-N-acetylmuramoyl-L-alanyl-D-glutamyl-6-carboxy-L-lysyl-D-alanyl-D-alanine + di-trans,poly-cis-Undecaprenyl phosphate => Undecaprenyl-diphospho-N-acetylmuramoyl-L-alanyl-D-glutamyl-meso-2,6-diaminopimeloyl-D-alanyl-D-alanine. UDP-N-acetylmuramoyl-L-alanyl-D-glutamyl-6-carboxy-L-lysyl-D-alanyl-D-alanine + di-trans,poly-cis-Undecaprenyl phosphate <=> UMP + Undecaprenyl-diphospho-N-acetylmuramoyl-L-alanyl-D-glutamyl-meso-2,6-diaminopimeloyl-D-alanyl-D-alanine (R05630, EC 2.7.8.13). Catalysed by phospho-N-acetylmuramoyl-pentapeptide-transferase: J4N02_05610.
Undecaprenyl-diphospho-N-acetylmuramoyl-L-alanyl-D-glutamyl-meso-2,6-diaminopimeloyl-D-alanyl-D-alanine => Undecaprenyl-diphospho-N-acetylmuramoyl-(N-acetylglucosamine)-L-alanyl-D-glutamyl-meso-2,6-diaminopimeloyl-D-alanyl-D-alanine. Undecaprenyl-diphospho-N-acetylmuramoyl-L-alanyl-D-glutamyl-meso-2,6-diaminopimeloyl-D-alanyl-D-alanine + UDP-N-acetyl-alpha-D-glucosamine <=> Undecaprenyl-diphospho-N-acetylmuramoyl-(N-acetylglucosamine)-L-alanyl-D-glutamyl-meso-2,6-diaminopimeloyl-D-alanyl-D-alanine + UDP (R05032, EC 2.4.1.227). Catalysed by UDP-N-acetylglucosamine--N-acetylmuramyl-(pentapeptide) pyrophosphoryl-undecaprenol N-acetylglucosamine transferase: murG.
UDP-N-acetyl-3-(1-carboxyvinyl)-D-glucosamine => UDP-N-acetylmuramate. UDP-N-acetylmuramate + NADP+ <=> UDP-N-acetyl-3-(1-carboxyvinyl)-D-glucosamine + NADPH + H+ (R03192, EC 1.3.1.98). Catalysed by UDP-N-acetylmuramate dehydrogenase: J4N02_12380.
D-Alanine <=> D-Alanyl-D-alanine. ATP + 2 D-Alanine <=> ADP + Orthophosphate + D-Alanyl-D-alanine (R01150, EC 6.3.2.4). Catalysed by D-alanine-D-alanine ligase: J4N02_07465, J4N02_16570.
di-trans,poly-cis-Undecaprenyl diphosphate => di-trans,poly-cis-Undecaprenyl phosphate. di-trans,poly-cis-Undecaprenyl diphosphate + H2O <=> di-trans,poly-cis-Undecaprenyl phosphate + Orthophosphate (R05627, EC 3.6.1.27). Catalysed by undecaprenyl-diphosphatase: J4N02_09835.

[Other genes on the map]
J4N02_02995: FtsW/RodA/SpoVE family cell cycle protein [K03588; EC 2.4.99.28]
ftsW (J4N02_05620): putative lipid II flippase FtsW [K03588; EC 2.4.99.28]
J4N02_05595: penicillin-binding protein 2 [K03587; EC 3.4.16.4]
J4N02_02990: serine hydrolase [K05364]
dacB (J4N02_14315): D-alanyl-D-alanine carboxypeptidase/D-alanyl-D-alanine-endopeptidase [K07259; EC 3.4.16.4, 3.4.21.-]
J4N02_16425: M15 family metallopeptidase [K07260; EC 3.4.17.14]
